A KEGG organism pathway
Organism: Streptomyces koelreuteriae (Prokaryotes > Bacteria > Actinomycetota > Streptomyces)
Derived from the reference map by orthology, which does not show that the pathway is active here.

## Reaction sequence 1
1. Propanoyl-CoA => (S)-Methylmalonyl-CoA. ATP + Propanoyl-CoA + HCO3- <=> ADP + Orthophosphate + (S)-Methylmalonyl-CoA (R01859, EC 6.4.1.3). Catalysed by propionyl-CoA carboxylase beta subunit: KJK29_01270; acetyl-CoA/propionyl-CoA/long-chain acyl-CoA carboxylase, biotin carboxylase, biotin carboxyl carrier protein: KJK29_12770; propionyl-CoA/long-chain acyl-CoA carboxylase carboxyl transferase subunit: KJK29_12750; acyl-CoA carboxylase epsilon subunit: KJK29_12755.
2. (S)-Methylmalonyl-CoA <=> (R)-Methylmalonyl-CoA. (R)-Methylmalonyl-CoA <=> (S)-Methylmalonyl-CoA (R02765, EC 5.1.99.1). Catalysed by methylmalonyl-CoA/ethylmalonyl-CoA epimerase: mce (KJK29_10790).
3. (R)-Methylmalonyl-CoA <=> Succinyl-CoA (R00833, EC 5.4.99.2). Catalysed by methylmalonyl-CoA mutase: KJK29_06270, scpA (KJK29_06275); methylmalonyl-CoA mutase, N-terminal domain: KJK29_13010.

## Reaction sequence 2 (genes listed for only part of it)
1. L-Leucine <=> 4-Methyl-2-oxopentanoate. L-Leucine + 2-Oxoglutarate <=> 4-Methyl-2-oxopentanoate + L-Glutamate (R01090, EC 2.6.1.42). Catalysed by branched-chain amino acid aminotransferase: KJK29_10015, KJK29_31635.
2. 4-Methyl-2-oxopentanoate + Enzyme N6-(lipoyl)lysine => [Dihydrolipoyllysine-residue (2-methylpropanoyl)transferase] S-(3-methylbutanoyl)dihydrolipoyllysine. 4-Methyl-2-oxopentanoate + Thiamin diphosphate <=> 3-Methyl-1-hydroxybutyl-ThPP + CO2 (R07601, EC 1.2.4.4). Catalysed by 2-oxoisovalerate dehydrogenase E1 component subunit alpha: pdhA (KJK29_18330), pdhA (KJK29_18400); 2-oxoisovalerate dehydrogenase E1 component subunit beta: KJK29_18325, KJK29_18395. Then: 3-Methyl-1-hydroxybutyl-ThPP + Enzyme N6-(lipoyl)lysine <=> [Dihydrolipoyllysine-residue (2-methylpropanoyl)transferase] S-(3-methylbutanoyl)dihydrolipoyllysine + Thiamin diphosphate (R07602, EC 1.2.4.4). Catalysed by 2-oxoisovalerate dehydrogenase E1 component subunit alpha: pdhA; 2-oxoisovalerate dehydrogenase E1 component subunit beta: KJK29_18325, KJK29_18395.
3. [Dihydrolipoyllysine-residue (2-methylpropanoyl)transferase] S-(3-methylbutanoyl)dihydrolipoyllysine => 3-Methylbutanoyl-CoA + Enzyme N6-(dihydrolipoyl)lysine. 3-Methylbutanoyl-CoA + Enzyme N6-(dihydrolipoyl)lysine <=> CoA + [Dihydrolipoyllysine-residue (2-methylpropanoyl)transferase] S-(3-methylbutanoyl)dihydrolipoyllysine (R04097, EC 2.3.1.168). Catalysed by 2-oxoisovalerate dehydrogenase E2 component (dihydrolipoyl transacylase): KJK29_18320, KJK29_18390.
4. Enzyme N6-(dihydrolipoyl)lysine => Enzyme N6-(lipoyl)lysine. Enzyme N6-(dihydrolipoyl)lysine + NAD+ <=> Enzyme N6-(lipoyl)lysine + NADH + H+ (R07618, EC 1.8.1.4). Catalysed by dihydrolipoyl dehydrogenase: lpdA (KJK29_27945).
5. From the product of step 3: 3-Methylbutanoyl-CoA => 3-Methylcrotonyl-CoA. 3-Methylbutanoyl-CoA + FAD <=> 3-Methylcrotonyl-CoA + FADH2 (R04095, EC 1.3.8.7). Catalysed by acyl-CoA dehydrogenase: KJK29_07850, KJK29_30845, KJK29_34750, KJK29_36255, KJK29_36260.
6. 3-Methylcrotonyl-CoA => 3-Methylglutaconyl-CoA. ATP + 3-Methylcrotonyl-CoA + HCO3- <=> ADP + Orthophosphate + 3-Methylglutaconyl-CoA (R04138, EC 6.4.1.4). Catalysed by 3-methylcrotonyl-CoA carboxylase alpha subunit: KJK29_24150; 3-methylcrotonyl-CoA carboxylase beta subunit: KJK29_24155.
7. 3-Methylglutaconyl-CoA <=> (S)-3-Hydroxy-3-methylglutaryl-CoA. Reaction R02085. No gene is listed for this step.
8. (S)-3-Hydroxy-3-methylglutaryl-CoA => Acetoacetate. (S)-3-Hydroxy-3-methylglutaryl-CoA <=> Acetyl-CoA + Acetoacetate (R01360, EC 4.1.3.4). Catalysed by hydroxymethylglutaryl-CoA lyase: KJK29_24145.

## Further reactions
- 3-Methyl-2-oxobutanoic acid + Thiamin diphosphate => 2-Methyl-1-hydroxypropyl-ThPP. 3-Methyl-2-oxobutanoic acid + Thiamin diphosphate <=> 2-Methyl-1-hydroxypropyl-ThPP + CO2 (R07599, EC 1.2.4.4). Catalysed by 2-oxoisovalerate dehydrogenase E1 component subunit alpha: pdhA; 2-oxoisovalerate dehydrogenase E1 component subunit beta: KJK29_18325, KJK29_18395.
- 2-Methyl-1-hydroxypropyl-ThPP + Enzyme N6-(lipoyl)lysine <=> [Dihydrolipoyllysine-residue (2-methylpropanoyl)transferase] S-(2-methylpropanoyl)dihydrolipoyllysine + Thiamin diphosphate (R07600, EC 1.2.4.4). Catalysed by 2-oxoisovalerate dehydrogenase E1 component subunit alpha: pdhA; 2-oxoisovalerate dehydrogenase E1 component subunit beta: KJK29_18325, KJK29_18395.
- (S)-3-Methyl-2-oxopentanoic acid + Thiamin diphosphate => 2-Methyl-1-hydroxybutyl-ThPP. (S)-3-Methyl-2-oxopentanoic acid + Thiamin diphosphate <=> 2-Methyl-1-hydroxybutyl-ThPP + CO2 (R07603, EC 1.2.4.4). Catalysed by 2-oxoisovalerate dehydrogenase E1 component subunit alpha: pdhA; 2-oxoisovalerate dehydrogenase E1 component subunit beta: KJK29_18325, KJK29_18395.
- Enzyme N6-(lipoyl)lysine + 2-Methyl-1-hydroxybutyl-ThPP => [Dihydrolipoyllysine-residue (2-methylpropanoyl)transferase] S-(2-methylbutanoyl)dihydrolipoyllysine + Thiamin diphosphate. 2-Methyl-1-hydroxybutyl-ThPP + Enzyme N6-(lipoyl)lysine <=> [Dihydrolipoyllysine-residue (2-methylpropanoyl)transferase] S-(2-methylbutanoyl)dihydrolipoyllysine + Thiamin diphosphate (R07604, EC 1.2.4.4). Catalysed by 2-oxoisovalerate dehydrogenase E1 component subunit alpha: pdhA; 2-oxoisovalerate dehydrogenase E1 component subunit beta: KJK29_18325, KJK29_18395.
- [Dihydrolipoyllysine-residue (2-methylpropanoyl)transferase] S-(2-methylbutanoyl)dihydrolipoyllysine => (S)-2-Methylbutanoyl-CoA + Enzyme N6-(dihydrolipoyl)lysine. (S)-2-Methylbutanoyl-CoA + Enzyme N6-(dihydrolipoyl)lysine <=> CoA + [Dihydrolipoyllysine-residue (2-methylpropanoyl)transferase] S-(2-methylbutanoyl)dihydrolipoyllysine (R03174, EC 2.3.1.168). Catalysed by 2-oxoisovalerate dehydrogenase E2 component (dihydrolipoyl transacylase): KJK29_18320, KJK29_18390.
- (S)-2-Methylbutanoyl-CoA => 2-Methylbut-2-enoyl-CoA. (S)-2-Methylbutanoyl-CoA + Acceptor <=> 2-Methylbut-2-enoyl-CoA + Reduced acceptor (R03172, EC 1.3.8.5, 1.3.8.7). Catalysed by acyl-CoA dehydrogenase: KJK29_07850, KJK29_30845, KJK29_34750, KJK29_36255, KJK29_36260; short-chain 2-methylacyl-CoA dehydrogenase: KJK29_24140.
- 2-Methylbut-2-enoyl-CoA => (2S,3S)-3-Hydroxy-2-methylbutanoyl-CoA. (2S,3S)-3-Hydroxy-2-methylbutanoyl-CoA <=> 2-Methylbut-2-enoyl-CoA + H2O (R04204, EC 4.2.1.17). Catalysed by enoyl-CoA hydratase: KJK29_00940, KJK29_10425; 3-hydroxyacyl-CoA dehydrogenase / enoyl-CoA hydratase / 3-hydroxybutyryl-CoA epimerase: KJK29_04350.
- (2S,3S)-3-Hydroxy-2-methylbutanoyl-CoA <=> 2-Methylacetoacetyl-CoA. (2S,3S)-3-Hydroxy-2-methylbutanoyl-CoA + NAD+ <=> 2-Methylacetoacetyl-CoA + NADH + H+ (R04203, EC 1.1.1.35). Catalysed by 3-hydroxyacyl-CoA dehydrogenase / enoyl-CoA hydratase / 3-hydroxybutyryl-CoA epimerase: KJK29_04350.
- 2-Methylacetoacetyl-CoA => Propanoyl-CoA + Acetyl-CoA. Propanoyl-CoA + Acetyl-CoA <=> CoA + 2-Methylacetoacetyl-CoA (R00927, EC 2.3.1.16). Catalysed by acetyl-CoA acyltransferase: KJK29_07540, KJK29_27045, KJK29_28845, KJK29_32795.
- Acetyl-CoA <=> Acetoacetyl-CoA. 2 Acetyl-CoA <=> CoA + Acetoacetyl-CoA (R00238, EC 2.3.1.16, 2.3.1.9). Catalysed by acetyl-CoA C-acetyltransferase: KJK29_27045, KJK29_28845, KJK29_04355, KJK29_10785, KJK29_15155, KJK29_22595, KJK29_37405; acetyl-CoA acyltransferase: KJK29_07540, KJK29_27045, KJK29_28845, KJK29_32795.
- [Dihydrolipoyllysine-residue (2-methylpropanoyl)transferase] S-(2-methylpropanoyl)dihydrolipoyllysine => 2-Methylpropanoyl-CoA + Enzyme N6-(dihydrolipoyl)lysine. 2-Methylpropanoyl-CoA + Enzyme N6-(dihydrolipoyl)lysine <=> CoA + [Dihydrolipoyllysine-residue (2-methylpropanoyl)transferase] S-(2-methylpropanoyl)dihydrolipoyllysine (R02662, EC 2.3.1.168). Catalysed by 2-oxoisovalerate dehydrogenase E2 component (dihydrolipoyl transacylase): KJK29_18320, KJK29_18390.
- 2-Methylpropanoyl-CoA => 2-Methylprop-2-enoyl-CoA. 2-Methylpropanoyl-CoA + Acceptor <=> 2-Methylprop-2-enoyl-CoA + Reduced acceptor (R02661, EC 1.3.8.5, 1.3.8.7). Catalysed by acyl-CoA dehydrogenase: KJK29_07850, KJK29_30845, KJK29_34750, KJK29_36255, KJK29_36260; short-chain 2-methylacyl-CoA dehydrogenase: KJK29_24140.
- 2-Methylprop-2-enoyl-CoA => (S)-3-Hydroxyisobutyryl-CoA. 2-Methylprop-2-enoyl-CoA + H2O <=> (S)-3-Hydroxyisobutyryl-CoA (R04224, EC 4.2.1.17). Catalysed by enoyl-CoA hydratase: KJK29_00940, KJK29_10425; 3-hydroxyacyl-CoA dehydrogenase / enoyl-CoA hydratase / 3-hydroxybutyryl-CoA epimerase: KJK29_04350.
- (S)-3-Hydroxyisobutyrate <=> (S)-Methylmalonate semialdehyde. (S)-3-Hydroxyisobutyrate + NAD+ <=> (S)-Methylmalonate semialdehyde + NADH + H+ (R05066, EC 1.1.1.31). Catalysed by 3-hydroxyisobutyrate dehydrogenase: mmsB (KJK29_00945), KJK29_35810.
- (S)-Methylmalonate semialdehyde => Methylmalonate. (S)-Methylmalonate semialdehyde + NAD+ + H2O <=> Methylmalonate + NADH + H+ (R03869, EC 1.2.1.3). Catalysed by aldehyde dehydrogenase (NAD+): KJK29_12810, KJK29_16235, KJK29_27105, KJK29_30750, KJK29_36535.
- Methylmalonate => (R)-Methylmalonyl-CoA. Methylmalonate + CoA + ATP <=> (R)-Methylmalonyl-CoA + AMP + Diphosphate (R03383, EC 6.2.1.-). Catalysed by malonyl-CoA/methylmalonyl-CoA synthetase: KJK29_26405.
- 3-Methylcrotonyl-CoA <=> 3-Hydroxyisovaleryl-CoA. 3-Hydroxyisovaleryl-CoA <=> 3-Methylcrotonyl-CoA + H2O (R04137, EC 4.2.1.17). Catalysed by enoyl-CoA hydratase: KJK29_00940, KJK29_10425; 3-hydroxyacyl-CoA dehydrogenase / enoyl-CoA hydratase / 3-hydroxybutyryl-CoA epimerase: KJK29_04350.
- Acetoacetate <=> Acetoacetyl-CoA. Succinyl-CoA + Acetoacetate <=> Succinate + Acetoacetyl-CoA (R00410, EC 2.8.3.5). Catalysed by 3-oxoacid CoA-transferase subunit A: KJK29_04485; 3-oxoacid CoA-transferase subunit B: KJK29_04490.
- Acetoacetate => Acetoacetyl-CoA. ATP + Acetoacetate + CoA <=> AMP + Diphosphate + Acetoacetyl-CoA (R01357, EC 6.2.1.16). Catalysed by acetoacetyl-CoA synthetase: KJK29_27295, KJK29_32480.
- L-Valine <=> 3-Methyl-2-oxobutanoic acid. L-Valine + 2-Oxoglutarate <=> 3-Methyl-2-oxobutanoic acid + L-Glutamate (R01214, EC 2.6.1.42). Catalysed by branched-chain amino acid aminotransferase: KJK29_10015, KJK29_31635.
- L-Valine <=> 3-Methyl-2-oxobutanoic acid. L-Valine + H2O + NAD+ <=> 3-Methyl-2-oxobutanoic acid + Ammonia + NADH + H+ (R01434, EC 1.4.1.23). Catalysed by valine dehydrogenase (NAD+): KJK29_19725.
- 2-Methyl-3-oxopropanoate => Propanoyl-CoA. 2-Methyl-3-oxopropanoate + CoA + NAD+ <=> Propanoyl-CoA + CO2 + NADH + H+ (R00922, EC 1.2.1.27). Catalysed by malonate-semialdehyde dehydrogenase (acetylating) / methylmalonate-semialdehyde dehydrogenase: KJK29_00960, KJK29_03915, mmsA (KJK29_24485).
- L-Isoleucine <=> (S)-3-Methyl-2-oxopentanoic acid. L-Isoleucine + 2-Oxoglutarate <=> (S)-3-Methyl-2-oxopentanoic acid + L-Glutamate (R02199, EC 2.6.1.42). Catalysed by branched-chain amino acid aminotransferase: KJK29_10015, KJK29_31635.
- L-3-Aminoisobutanoate <=> (S)-Methylmalonate semialdehyde. L-3-Aminoisobutanoate + 2-Oxoglutarate <=> (S)-Methylmalonate semialdehyde + L-Glutamate (R04188, EC 2.6.1.22). Catalysed by 4-aminobutyrate aminotransferase / (S)-3-amino-2-methylpropionate transaminase / 5-aminovalerate transaminase: gabT (KJK29_09255).

This pathway is Valine, leucine and isoleucine degradation - Streptomyces koelreuteriae.
KEGG pathway skg00280
Class: Metabolism > Amino acid metabolism

## Modules complete in this genome
- Propanoyl-CoA metabolism, propanoyl-CoA => succinyl-CoA (M00741)
